A KEGG organism pathway
Organism: Ovis aries (sheep) (Eukaryotes > Animals > Mammals > Artiodactyla)
Projected from a reference pathway through KEGG orthologs, so not all of it need apply to this organism.

[Interactions and regulation (reference wiring, genes placed by orthology)]
  ADIPOQ acts indirectly on SLC2A4.
  INS activates INSR.
  INSR activates IRS1 and IRS1 group (IRS1, IRS2, IRS4, 101121655 [IRS3]).
  INSR acts indirectly on MAPK1/MAPK3.
  IRS1 group activates PIK3CB group (PIK3CB, PIK3CA, PIK3CD, PIK3R2, PIK3R1, PIK3R3).
  PIK3CB group acts indirectly on SLC2A4, MTOR and PRKCZ.
  PRKCZ inhibits IRS1 group by phosphorylation.
  MTOR inhibits IRS1 group by phosphorylation.
  IRS1 activates PIK3CB group.
  MAPK1/MAPK3 acts indirectly on IRS1 group.
  TNF acts indirectly on IKBKB, MAPK8/MAPK10/MAPK9 and MTOR.
  MAPK8/MAPK10/MAPK9 inhibits IRS1 group by phosphorylation.
  MAPK8/MAPK10/MAPK9 is linked to Fatty acid (relation type not given).
  IKBKB inhibits IRS1 group by phosphorylation.
  IKBKB is linked to Fatty acid (relation type not given).
  SOCS1 group (SOCS1, SOCS2, SOCS3, SOCS4) inhibits IRS1 group and INSR.
  PRKCE/PRKCD inhibits IRS1 group by phosphorylation.
  PRKCE/PRKCD is linked to D-Glucose (relation type not given).
  PDX1 induces expression of INS.
  ABCC8 is linked to ATP (relation type not given).
  ABCC8 acts indirectly on CACNA1A group (CACNA1A, CACNA1B, CACNA1C, CACNA1D, CACNA1G, 101102503 [CACNA1E]).
  CACNA1A group is linked to INS via Calcium cation.
  KCNJ11 is linked to ATP and Potassium cation (relation type not given).
  KCNJ11 acts indirectly on CACNA1A group.
  MAFA induces expression of INS.
  SLC2A2 is linked to D-Glucose (relation type not given).
  HK1 group (HK1, HK2, HKDC1, HK3, GCK) is linked to D-Glucose (relation type not given).
  HK1 group acts indirectly on PKM/PKLR.
  PKM/PKLR is linked to Pyruvate (relation type not given).

[Genes]
  HK1 (100036759): hexokinase-1 isoform X1 [K00844; EC 2.7.1.1]
  HK2 (101107690): hexokinase-2 isoform X1 [K00844; EC 2.7.1.1]
  HKDC1 (101107841): hexokinase HKDC1 isoform X2 [K00844; EC 2.7.1.1]
  HK3 (101119209): hexokinase-3 isoform X1 [K00844; EC 2.7.1.1]
  PKM (114108635): pyruvate kinase PKM isoform X1 [K00873; EC 2.7.1.40]
  PIK3CB (101109759): phosphatidylinositol 4,5-bisphosphate 3-kinase catalytic subunit beta isoform [K00922; EC 2.7.1.153]
  PIK3CA (101110015): phosphatidylinositol 4,5-bisphosphate 3-kinase catalytic subunit alpha isoform [K00922; EC 2.7.1.153]
  PIK3CD (101117348): phosphatidylinositol 4,5-bisphosphate 3-kinase catalytic subunit delta isoform isoform X3 [K00922; EC 2.7.1.153]
  PIK3R2 (101111546): phosphatidylinositol 3-kinase regulatory subunit beta isoform X2 [K02649]
  PIK3R1 (101121455): phosphatidylinositol 3-kinase regulatory subunit alpha isoform X3 [K02649]
  PIK3R3 (101123247): phosphatidylinositol 3-kinase regulatory subunit gamma isoform X1 [K02649]
  TNF (443540): tumor necrosis factor [K03156]
  CACNA1A (101120920): voltage-dependent P/Q-type calcium channel subunit alpha-1A isoform X1 [K04344]
  MAPK1 (101115485): mitogen-activated protein kinase 1 isoform X2 [K04371; EC 2.7.11.24]
  MAPK3 (101123008): mitogen-activated protein kinase 3 [K04371; EC 2.7.11.24]
  MAPK8 (101116201): mitogen-activated protein kinase 8 isoform X1 [K04440; EC 2.7.11.24]
  MAPK10 (101120665): mitogen-activated protein kinase 10 isoform X2 [K04440; EC 2.7.11.24]
  MAPK9 (101120826): mitogen-activated protein kinase 9 isoform X1 [K04440; EC 2.7.11.24]
  INS (114110121): insulin [K04526]
  INSR (443431): insulin receptor isoform X1 [K04527; EC 2.7.10.1]
  SOCS1 (101107324): suppressor of cytokine signaling 1 isoform X2 [K04694]
  SOCS2 (101115017): suppressor of cytokine signaling 2 [K04695]
  SOCS3 (100294595): suppressor of cytokine signaling 3 [K04696]
  SOCS4 (101117935): suppressor of cytokine signaling 4 [K04697]
  CACNA1B (101122774): voltage-dependent N-type calcium channel subunit alpha-1B [K04849]
  CACNA1C (101116562): voltage-dependent L-type calcium channel subunit alpha-1C isoform X6 [K04850]
  CACNA1D (101106371): voltage-dependent L-type calcium channel subunit alpha-1D isoform X9 [K04851]
  101102503: voltage-dependent R-type calcium channel subunit alpha-1E isoform X2 [K04852]
  CACNA1G (101117004): voltage-dependent T-type calcium channel subunit alpha-1G isoform X2 [K04854]
  KCNJ11 (101114135): ATP-sensitive inward rectifier potassium channel 11 [K05004]
  ABCC8 (101120522): ATP-binding cassette sub-family C member 8 isoform X1 [K05032]
  PRKCD (101107639): protein kinase C delta type isoform X1 [K06068; EC 2.7.11.13]
  IRS2 (106991367): insulin receptor substrate 2 [K07187]
  SLC2A4 (101118797): solute carrier family 2, facilitated glucose transporter member 4 [K07191]
  MTOR (100271659): serine/threonine-protein kinase mTOR [K07203; EC 2.7.11.1]
  IKBKB (780484): inhibitor of nuclear factor kappa-B kinase subunit beta isoform X2 [K07209; EC 2.7.11.10]
  ADIPOQ (101111848): adiponectin precursor [K07296]
  SLC2A2 (443205): solute carrier family 2, facilitated glucose transporter member 2 [K07593]
  PDX1 (100820739): insulin promoter factor 1 [K07594]
  MAFA (106991336): transcription factor MAFA [K07595]
  PKLR (780515): pyruvate kinase PKLR isoform X1 [K12406; EC 2.7.1.40]
  GCK (101117412): hexokinase-4 [K12407; EC 2.7.1.2]
  IRS1 (101102293): insulin receptor substrate 1 [K16172]
  101121655: insulin receptor substrate 3 [K17445]
  IRS4 (101112456): insulin receptor substrate 4 isoform X2 [K17446]
  PRKCE (101110314): protein kinase C epsilon type isoform X2 [K18050; EC 2.7.11.13]
  PRKCZ (101122295): protein kinase C zeta type isoform X1 [K18952; EC 2.7.11.13]

This pathway is Type II diabetes mellitus - Ovis aries (sheep).
KEGG pathway oas04930
Class: Human Diseases > Endocrine and metabolic disease

Insulin resistance is strongly associated with type II diabetes. "Diabetogenic" factors including FFA, TNFalpha and cellular stress induce insulin resistance through inhibition of IRS1 functions. Serine/threonine phosphorylation, interaction with SOCS, regulation of the expression, modification of the cellular localization, and degradation represent the molecular mechanisms stimulated by them. Various kinases (ERK, JNK, IKKbeta, PKCzeta, PKCtheta and mTOR) are involved in this process. The development of type II diabetes requires impaired beta-cell function. Chronic hyperglycemia has been shown to induce multiple defects in beta-cells. Hyperglycemia has been proposed to lead to large amounts of reactive oxygen species (ROS) in beta-cells, with subsequent damage to cellular components including PDX-1. Loss of PDX-1, a critical regulator of insulin promoter activity, has also been proposed as an important mechanism leading to beta-cell dysfunction. Although there is little doubt as to the importance of genetic factors in type II diabetes, genetic analysis is difficult due to complex interaction among multiple susceptibility genes and between genetic and environmental factors. Genetic studies have therefore given very diverse results. Kir6.2 and IRS are two of the candidate genes. It is known that Kir6.2 and IRS play central roles in insulin secretion and insulin signal transmission, respectively.
